A KEGG organism pathway
Organism: Streptomyces californicus (Prokaryotes > Bacteria > Actinomycetota > Streptomyces)
The steps and any description are KEGG's general ones. This genome's genes are matched to them by orthology.
Only part of this genome's gene assignments is listed here.

Reactions:
- L-Selenocysteine => L-Alanine + Hydrogen selenide. L-Selenocysteine + Reduced acceptor <=> Hydrogen selenide + L-Alanine + Acceptor (R03599, EC 4.4.1.16). Catalysed by cysteine desulfurase / selenocysteine lyase: I6J39_06640.
- Selenate => Adenylyl selenate. ATP + Selenate <=> Diphosphate + Adenylyl selenate (R04929, EC 2.7.7.4). Catalysed by sulfate adenylyltransferase subunit 1: I6J39_28860, I6J39_29780; sulfate adenylyltransferase subunit 2: cysD (I6J39_28865), I6J39_29775.
- Se-Methyl-L-selenocysteine => Methaneselenol. Se-Methyl-L-selenocysteine + H2O <=> Pyruvate + Ammonia + Methaneselenol (R09366, EC 4.4.1.1). Catalysed by cystathionine gamma-lyase: I6J39_17330, I6J39_29825.
- L-Selenocysteine => L-Selenocystathionine. O-Phosphorylhomoserine + L-Selenocysteine <=> L-Selenocystathionine + Orthophosphate (R04944, EC 2.5.1.48). Catalysed by cystathionine gamma-synthase: I6J39_22745.
- L-Selenocystathionine => Selenohomocysteine. L-Selenocystathionine + H2O <=> Selenohomocysteine + Ammonia + Pyruvate (R04941, EC 4.4.1.13). Catalysed by cysteine-S-conjugate beta-lyase: I6J39_15655.
- Selenohomocysteine => L-Selenomethionine. Selenohomocysteine + 5-Methyltetrahydropteroyltri-L-glutamate <=> L-Selenomethionine + Tetrahydropteroyltri-L-glutamate (R09365, EC 2.1.1.13, 2.1.1.14). Catalysed by 5-methyltetrahydrofolate--homocysteine methyltransferase: metH (I6J39_05405); 5-methyltetrahydropteroyltriglutamate--homocysteine methyltransferase: metE (I6J39_29940).
- L-Selenomethionine => Methaneselenol. L-Selenomethionine + H2O <=> Methaneselenol + Ammonia + 2-Oxobutanoate (R04770, EC 4.4.1.1, 4.4.1.11). Catalysed by cystathionine gamma-lyase: I6J39_17330, I6J39_29825; methionine-gamma-lyase: I6J39_03425.
- L-Selenomethionine => Selenomethionyl-tRNA(Met). ATP + L-Selenomethionine + tRNA(Met) <=> AMP + Diphosphate + Selenomethionyl-tRNA(Met) (R04773, EC 6.1.1.10). Catalysed by methionyl-tRNA synthetase: I6J39_15320, I6J39_16255.
- L-Selenocysteine => L-Selenocystathionine. O-Succinyl-L-homoserine + L-Selenocysteine <=> L-Selenocystathionine + Succinate (R04946, EC 2.5.1.48). Catalysed by cystathionine gamma-synthase: I6J39_22745.
- Selenite => Hydrogen selenide. Hydrogen selenide + 3 NADP+ + 3 H2O <=> Selenite + 3 NADPH + 5 H+ (R03596, EC 1.8.1.9). Catalysed by thioredoxin reductase (NADPH): trxB (I6J39_17190).
- Methylselenic acid => Methaneselenol. 2 NADPH + 2 H+ + Methylselenic acid <=> 2 NADP+ + 2 H2O + Methaneselenol (R09372, EC 1.8.1.9). Catalysed by thioredoxin reductase (NADPH): trxB.

Name of this pathway: Selenocompound metabolism - Streptomyces californicus
KEGG pathway scal00450
Class: Metabolism > Metabolism of other amino acids
